# Enzyme classification > EC_6 ligases > EC_6.4 ligase forming carbon-carbon bond

Organism: Zostera marina
Source: MapMan bin assignment (PLAZA 5.0)

Genes assigned to this bin (3):
- Zosma06g17520
- Zosma03g10140
- Zosma1040g00010

Identifier: 50.6.4
Parent bin: Enzyme classification > EC_6 ligases
